# Protein homeostasis > autophagy > phagophore expansion > ATG12-ATG5-ATG16 conjugation system > regulatory factor (ATG16)

Organism: Avicennia marina
Source: MapMan bin assignment (PLAZA 5.0)

Genes assigned to this bin (1):
- MSTRG.4338

Identifier: 19.3.3.3.3
Parent bin: Protein homeostasis > autophagy > phagophore expansion > ATG12-ATG5-ATG16 conjugation system
